Citrate cycle (TCA cycle) - Chryseobacterium daecheongense
KEGG pathway cdae00020
Organism: Chryseobacterium daecheongense (Prokaryotes > Bacteria > Bacteroidota > Chryseobacterium)
Projected from a reference pathway through KEGG orthologs, so not all of it need apply to this organism.
Class: Metabolism > Carbohydrate metabolism

## Citrate cycle (TCA cycle, Krebs cycle) (module M00009, complete in this genome)
(1) Acetyl-CoA + Oxaloacetate <=> Citrate. Citrate + CoA <=> Acetyl-CoA + H2O + Oxaloacetate (R00351, EC 2.3.3.1). Catalysed by citrate synthase: MUU74_02955.
(2) Citrate <=> Isocitrate. Citrate <=> cis-Aconitate + H2O (R01325, EC 4.2.1.3). Catalysed by aconitate hydratase 2 / 2-methylisocitrate dehydratase: MUU74_06320; aconitate hydratase A / 2-methylisocitrate dehydratase: MUU74_06315. Then: Isocitrate <=> cis-Aconitate + H2O (R01900, EC 4.2.1.3). Catalysed by aconitate hydratase 2 / 2-methylisocitrate dehydratase: MUU74_06320; aconitate hydratase A / 2-methylisocitrate dehydratase: MUU74_06315. Alternatively: Citrate <=> Isocitrate (R01324, EC 4.2.1.3). Catalysed by aconitate hydratase 2 / 2-methylisocitrate dehydratase: MUU74_06320; aconitate hydratase A / 2-methylisocitrate dehydratase: MUU74_06315.
(3) Isocitrate => 2-Oxoglutarate. Isocitrate + NADP+ <=> Oxalosuccinate + NADPH + H+ (R01899, EC 1.1.1.42). Catalysed by isocitrate dehydrogenase: MUU74_11730. Then: Oxalosuccinate <=> 2-Oxoglutarate + CO2 (R00268, EC 1.1.1.42). Catalysed by isocitrate dehydrogenase: MUU74_11730. Alternatively: Isocitrate + NADP+ <=> 2-Oxoglutarate + CO2 + NADPH + H+ (R00267, EC 1.1.1.42). Catalysed by isocitrate dehydrogenase: MUU74_11730.
(4) 2-Oxoglutarate + Enzyme N6-(lipoyl)lysine => [Dihydrolipoyllysine-residue succinyltransferase] S-succinyldihydrolipoyllysine. 2-Oxoglutarate + Thiamin diphosphate <=> 3-Carboxy-1-hydroxypropyl-ThPP + CO2 (R00621, EC 1.2.4.2). Catalysed by 2-oxoglutarate dehydrogenase E1 component: MUU74_12685. Then: 3-Carboxy-1-hydroxypropyl-ThPP + Enzyme N6-(lipoyl)lysine <=> [Dihydrolipoyllysine-residue succinyltransferase] S-succinyldihydrolipoyllysine + Thiamin diphosphate (R03316, EC 1.2.4.2). Catalysed by 2-oxoglutarate dehydrogenase E1 component: MUU74_12685. Alternatively: 2-Oxoglutarate + Enzyme N6-(lipoyl)lysine <=> [Dihydrolipoyllysine-residue succinyltransferase] S-succinyldihydrolipoyllysine + CO2 (R01700, EC 1.2.4.2). Catalysed by 2-oxoglutarate dehydrogenase E1 component: MUU74_12685.
(5) [Dihydrolipoyllysine-residue succinyltransferase] S-succinyldihydrolipoyllysine <=> Succinyl-CoA + Enzyme N6-(dihydrolipoyl)lysine. Succinyl-CoA + Enzyme N6-(dihydrolipoyl)lysine <=> CoA + [Dihydrolipoyllysine-residue succinyltransferase] S-succinyldihydrolipoyllysine (R02570, EC 2.3.1.61). Catalysed by 2-oxoglutarate dehydrogenase E2 component (dihydrolipoamide succinyltransferase): odhB (MUU74_12690), MUU74_12770.
(6) Enzyme N6-(dihydrolipoyl)lysine <=> Enzyme N6-(lipoyl)lysine. Enzyme N6-(dihydrolipoyl)lysine + NAD+ <=> Enzyme N6-(lipoyl)lysine + NADH + H+ (R07618, EC 1.8.1.4). Catalysed by dihydrolipoyl dehydrogenase: lpdA (MUU74_11255), lpdA (MUU74_12500).
(7) Succinyl-CoA <=> Succinate. ATP + Succinate + CoA <=> ADP + Orthophosphate + Succinyl-CoA (R00405, EC 6.2.1.5). Catalysed by succinyl-CoA synthetase alpha subunit: sucD (MUU74_09560); succinyl-CoA synthetase beta subunit: sucC (MUU74_08305).
(8) Succinate <=> Fumarate. Quinone + Succinate <=> Hydroquinone + Fumarate (R02164, EC 1.3.5.1). Catalysed by succinate dehydrogenase flavoprotein subunit: MUU74_07375; succinate dehydrogenase iron-sulfur subunit: MUU74_07380; succinate dehydrogenase cytochrome b subunit: MUU74_07370, MUU74_14270.
(9) Fumarate <=> (S)-Malate. (S)-Malate <=> Fumarate + H2O (R01082, EC 4.2.1.2). Catalysed by fumarate hydratase, class II: fumC (MUU74_05970).
(10) (S)-Malate => Oxaloacetate. (S)-Malate + NAD+ <=> Oxaloacetate + NADH + H+ (R00342, EC 1.1.1.37). Catalysed by malate dehydrogenase: MUU74_09830. Alternatively: (S)-Malate + Quinone <=> Oxaloacetate + Hydroquinone (R00361, EC 1.1.5.4). Catalysed by malate dehydrogenase (quinone): mqo (MUU74_01440).

## Pyruvate oxidation, pyruvate => acetyl-CoA (module M00307, complete in this genome)
(1) Pyruvate + Thiamin diphosphate => 2-(alpha-Hydroxyethyl)thiamine diphosphate. Pyruvate + Thiamin diphosphate <=> 2-(alpha-Hydroxyethyl)thiamine diphosphate + CO2 (R00014, EC 1.2.4.1). Catalysed by pyruvate dehydrogenase E1 component subunit alpha: pdhA (MUU74_14375); pyruvate dehydrogenase E1 component subunit beta: MUU74_08985.
(2) 2-(alpha-Hydroxyethyl)thiamine diphosphate + Enzyme N6-(lipoyl)lysine <=> [Dihydrolipoyllysine-residue acetyltransferase] S-acetyldihydrolipoyllysine + Thiamin diphosphate (R03270, EC 1.2.4.1). Catalysed by pyruvate dehydrogenase E1 component subunit alpha: pdhA; pyruvate dehydrogenase E1 component subunit beta: MUU74_08985.
(3) [Dihydrolipoyllysine-residue acetyltransferase] S-acetyldihydrolipoyllysine <=> Acetyl-CoA + Enzyme N6-(dihydrolipoyl)lysine. Acetyl-CoA + Enzyme N6-(dihydrolipoyl)lysine <=> CoA + [Dihydrolipoyllysine-residue acetyltransferase] S-acetyldihydrolipoyllysine (R02569, EC 2.3.1.12). Catalysed by pyruvate dehydrogenase E2 component (dihydrolipoyllysine-residue acetyltransferase): MUU74_14370.
Alternative to steps 1-3: Pyruvate => Acetyl-CoA. Pyruvate + CoA + NAD+ <=> Acetyl-CoA + CO2 + NADH + H+ (R00209, EC 1.2.1.104). Catalysed by pyruvate dehydrogenase E1 component subunit alpha: pdhA; pyruvate dehydrogenase E1 component subunit beta: MUU74_08985; dihydrolipoyl dehydrogenase: lpdA; pyruvate dehydrogenase E2 component (dihydrolipoyllysine-residue acetyltransferase): MUU74_14370.
(4) Enzyme N6-(dihydrolipoyl)lysine <=> Enzyme N6-(lipoyl)lysine. Reaction R07618 (lpdA), as in step 6 of module M00009.

## Further reactions
Oxaloacetate => Phosphoenolpyruvate. ATP + Oxaloacetate <=> ADP + Phosphoenolpyruvate + CO2 (R00341, EC 4.1.1.49). Catalysed by phosphoenolpyruvate carboxykinase (ATP): pckA (MUU74_03465), pckA (MUU74_16965), pckA (MUU74_17625).

## Modules complete in this genome
Citrate cycle, first carbon oxidation, oxaloacetate => 2-oxoglutarate (M00010)
Citrate cycle, second carbon oxidation, 2-oxoglutarate => oxaloacetate (M00011)
Gluconeogenesis, oxaloacetate => fructose-6P (M00003)
Citrate cycle (TCA cycle, Krebs cycle) (M00009)
Pyruvate oxidation, pyruvate => acetyl-CoA (M00307)
